Valine, leucine and isoleucine biosynthesis - Thiorhodovibrio frisius
KEGG pathway tfri00290
Organism: Thiorhodovibrio frisius (Prokaryotes > Bacteria > other Gammaproteobacteria > Thiorhodovibrio)
Projected from a reference pathway through KEGG orthologs, so not all of it need apply to this organism.
Only part of this genome's gene assignments is listed here.
Class: Metabolism > Amino acid metabolism

[Valine/isoleucine biosynthesis, pyruvate => valine / 2-oxobutanoate => isoleucine (module M00019, complete in this genome)]
(1) Pyruvate => (S)-2-Acetolactate. (S)-2-Acetolactate + CO2 <=> 2 Pyruvate (R00226, EC 2.2.1.6). Catalysed by acetolactate synthase I/II/III large subunit: ilvB (Thiofri_03689), ilvI (Thiofri_04199); acetolactate synthase I/III small subunit: ilvH (Thiofri_04198).
(2) (S)-2-Acetolactate <=> 3-Hydroxy-3-methyl-2-oxobutanoic acid (R05071, EC 1.1.1.86). Catalysed by ketol-acid reductoisomerase: ilvC (Thiofri_04197).
(3) 3-Hydroxy-3-methyl-2-oxobutanoic acid <=> (R)-2,3-Dihydroxy-3-methylbutanoate. (R)-2,3-Dihydroxy-3-methylbutanoate + NADP+ <=> 3-Hydroxy-3-methyl-2-oxobutanoic acid + NADPH + H+ (R04440, EC 1.1.1.86). Catalysed by ketol-acid reductoisomerase: ilvC.
Alternative to steps 2-3: (S)-2-Acetolactate => (R)-2,3-Dihydroxy-3-methylbutanoate. (R)-2,3-Dihydroxy-3-methylbutanoate + NADP+ <=> (S)-2-Acetolactate + NADPH + H+ (R04439, EC 1.1.1.86). Catalysed by ketol-acid reductoisomerase: ilvC.
(4) (R)-2,3-Dihydroxy-3-methylbutanoate => 3-Methyl-2-oxobutanoic acid. (R)-2,3-Dihydroxy-3-methylbutanoate <=> 3-Methyl-2-oxobutanoic acid + H2O (R04441, EC 4.2.1.9). Catalysed by dihydroxy-acid dehydratase: ilvD (Thiofri_03693).
(5) 3-Methyl-2-oxobutanoic acid => L-Valine. L-Valine + 2-Oxoglutarate <=> 3-Methyl-2-oxobutanoic acid + L-Glutamate (R01214, EC 2.6.1.42). Catalysed by branched-chain amino acid aminotransferase: ilvE (Thiofri_05005).
(6) New starting compound: 2-Oxobutanoate => (S)-2-Aceto-2-hydroxybutanoate. Pyruvate + 2-Oxobutanoate <=> (S)-2-Aceto-2-hydroxybutanoate + CO2 (R08648, EC 2.2.1.6). Catalysed by acetolactate synthase I/II/III large subunit: ilvB, ilvI; acetolactate synthase I/III small subunit: ilvH.
(7) (S)-2-Aceto-2-hydroxybutanoate <=> (R)-3-Hydroxy-3-methyl-2-oxopentanoate (R05069, EC 1.1.1.86). Catalysed by ketol-acid reductoisomerase: ilvC.
(8) (R)-3-Hydroxy-3-methyl-2-oxopentanoate <=> (R)-2,3-Dihydroxy-3-methylpentanoate. (R)-2,3-Dihydroxy-3-methylpentanoate + NADP+ <=> (R)-3-Hydroxy-3-methyl-2-oxopentanoate + NADPH + H+ (R05068, EC 1.1.1.86). Catalysed by ketol-acid reductoisomerase: ilvC.
(9) (R)-2,3-Dihydroxy-3-methylpentanoate => (S)-3-Methyl-2-oxopentanoic acid. (R)-2,3-Dihydroxy-3-methylpentanoate <=> (S)-3-Methyl-2-oxopentanoic acid + H2O (R05070, EC 4.2.1.9). Catalysed by dihydroxy-acid dehydratase: ilvD.
(10) (S)-3-Methyl-2-oxopentanoic acid => L-Isoleucine. L-Isoleucine + 2-Oxoglutarate <=> (S)-3-Methyl-2-oxopentanoic acid + L-Glutamate (R02199, EC 2.6.1.42). Catalysed by branched-chain amino acid aminotransferase: ilvE.

[Isoleucine biosynthesis, pyruvate => 2-oxobutanoate (module M00535, complete in this genome)]
(1) Pyruvate => (R)-2-Methylmalate. Acetyl-CoA + Pyruvate + H2O <=> (R)-2-Methylmalate + CoA (R07399, EC 2.3.3.21). Catalysed by (R)-citramalate synthase: leuA_2 (Thiofri_02772).
(2) (R)-2-Methylmalate => 2-Methylmaleate. (R)-2-Methylmalate <=> 2-Methylmaleate + H2O (R03896, EC 4.2.1.35). Catalysed by 3-isopropylmalate/(R)-2-methylmalate dehydratase large subunit: leuC (Thiofri_03566); 3-isopropylmalate/(R)-2-methylmalate dehydratase small subunit: leuD (Thiofri_03565).
(3) 2-Methylmaleate => D-erythro-3-Methylmalate. 2-Methylmaleate + H2O <=> D-erythro-3-Methylmalate (R03898, EC 4.2.1.35). Catalysed by 3-isopropylmalate/(R)-2-methylmalate dehydratase large subunit: leuC; 3-isopropylmalate/(R)-2-methylmalate dehydratase small subunit: leuD.
(4) D-erythro-3-Methylmalate => 2-Oxobutanoate. 2-Oxobutanoate + CO2 + NADH + H+ <=> D-erythro-3-Methylmalate + NAD+ (R00994, EC 1.1.1.85). Catalysed by 3-isopropylmalate dehydrogenase: leuB (Thiofri_03563).

[Leucine biosynthesis, 2-oxoisovalerate => 2-oxoisocaproate (module M00432, complete in this genome)]
(1) 3-Methyl-2-oxobutanoic acid + Acetyl-CoA => alpha-Isopropylmalate. alpha-Isopropylmalate + CoA <=> Acetyl-CoA + 3-Methyl-2-oxobutanoic acid + H2O (R01213, EC 2.3.3.13). Catalysed by 2-isopropylmalate synthase: leuA_3 (Thiofri_04426), leuA_4 (Thiofri_04628).
(2) alpha-Isopropylmalate <=> (2R,3S)-3-Isopropylmalate. alpha-Isopropylmalate <=> 2-Isopropylmaleate + H2O (R03968, EC 4.2.1.33). Catalysed by 3-isopropylmalate/(R)-2-methylmalate dehydratase large subunit: leuC; 3-isopropylmalate/(R)-2-methylmalate dehydratase small subunit: leuD. Then: (2R,3S)-3-Isopropylmalate <=> 2-Isopropylmaleate + H2O (R04001, EC 4.2.1.33). Catalysed by 3-isopropylmalate/(R)-2-methylmalate dehydratase large subunit: leuC; 3-isopropylmalate/(R)-2-methylmalate dehydratase small subunit: leuD.
(3) (2R,3S)-3-Isopropylmalate => 4-Methyl-2-oxopentanoate. (2R,3S)-3-Isopropylmalate + NAD+ <=> (2S)-2-Isopropyl-3-oxosuccinate + NADH + H+ (R04426, EC 1.1.1.85). Catalysed by 3-isopropylmalate dehydrogenase: leuB. Then: 4-Methyl-2-oxopentanoate + CO2 <=> (2S)-2-Isopropyl-3-oxosuccinate (R01652). Non-enzymatic.

[Further reactions]
L-Threonine => 2-Oxobutanoate. L-Threonine <=> 2-Oxobutanoate + Ammonia (R00996, EC 4.3.1.19). Catalysed by threonine dehydratase: ilvA (Thiofri_04350).
L-Leucine <=> 4-Methyl-2-oxopentanoate. L-Leucine + 2-Oxoglutarate <=> 4-Methyl-2-oxopentanoate + L-Glutamate (R01090, EC 2.6.1.42). Catalysed by branched-chain amino acid aminotransferase: ilvE.

[Modules complete in this genome]
Valine/isoleucine biosynthesis, pyruvate => valine / 2-oxobutanoate => isoleucine (M00019)
Isoleucine biosynthesis, pyruvate => 2-oxobutanoate (M00535)
Isoleucine biosynthesis, threonine => 2-oxobutanoate => isoleucine (M00570)
Leucine biosynthesis, 2-oxoisovalerate => 2-oxoisocaproate (M00432)
